L-proline degradation into L-glutamate in Anaerospora hongkongensis

Class: Amino-acid degradation. Proteins placed by automatic annotation (unreviewed entries).

Sub-pathway: L-glutamate from L-proline
Step 2 of 2: L-glutamate gamma-semialdehyde dehydrogenase (EC 1.2.1.88). Genes: EV210_111160 (A0A4R1PUP6)
  L-glutamate 5-semialdehyde + NAD(+) + H2O = L-glutamate + NADH + 2 H(+) [RHEA:30235]
